Hexose metabolism in Anopheles quadriannulatus

Class: Carbohydrate metabolism. Proteins placed by automatic annotation (unreviewed entries).

Member: aldose 1-epimerase (EC 5.1.3.3). Genes: AQUA008446 (A0A182XF42)
  alpha-D-glucose = beta-D-glucose [RHEA:10264]
  alpha-D-galactose = beta-D-galactose [RHEA:28675]
Member: hexokinase (EC 2.7.1.1); glucokinase (EC 2.7.1.2). Genes: AQUA005060 (A0A182X5H4)
  D-glucose + ATP = D-glucose 6-phosphate + ADP + H(+) [RHEA:17825]
  a D-hexose + ATP = a D-hexose 6-phosphate + ADP + H(+) [RHEA:22740]
  D-fructose + ATP = D-fructose 6-phosphate + ADP + H(+) [RHEA:16125]
  D-mannose + ATP = D-mannose 6-phosphate + ADP + H(+) [RHEA:11028]
